Organism: Pontibacter indicus. Proteins placed by automatic annotation (unreviewed entries).

Sub-pathway: 7,8-diaminononanoate from 8-amino-7-oxononanoate (SAM route)
Step 1 of 1: adenosylmethionine--8-amino-7-oxononanoate transaminase (EC 2.6.1.62). Genes: bioA (SAMN05444128_0022, A0A1R3W778)
  (8S)-8-amino-7-oxononanoate + S-adenosyl-L-methionine = S-adenosyl-4-methylsulfanyl-2-oxobutanoate + (7R,8S)-7,8-diammoniononanoate [RHEA:16861]

Sub-pathway: biotin from 7,8-diaminononanoate
Step 1 of 2: dethiobiotin synthase (EC 6.3.3.3). Genes: bioD (SAMN05444128_0024, A0A1R3W7R2)
  (7R,8S)-7,8-diammoniononanoate + CO2 + ATP = (4R,5S)-dethiobiotin + ADP + phosphate + 3 H(+) [RHEA:15805]
  (7R,8S)-8-amino-7-(carboxyamino)nonanoate + ATP = (4R,5S)-dethiobiotin + ADP + phosphate + H(+) [RHEA:63684]
Step 2 of 2: biotin synthase (EC 2.8.1.6). Genes: bioB (SAMN05444128_0026, A0A1R3W942)
  (4R,5S)-dethiobiotin + (sulfur carrier)-SH + 2 reduced [2Fe-2S]-[ferredoxin] + 2 S-adenosyl-L-methionine = (sulfur carrier)-H + biotin + 2 5'-deoxyadenosine + 2 L-methionine + 2 oxidized [2Fe-2S]-[ferredoxin] [RHEA:22060]

Pathway: biotin biosynthesis (cofactor biosynthesis) in Pontibacter indicus.
